A KEGG organism pathway
Organism: Carya illinoinensis (pecan) (Eukaryotes > Plants > Eudicots > Walnut family)
Genes are placed on KEGG's reference pathway by orthology. The organism may not use every step.

Genes
  122300449: ISWI chromatin-remodeling complex ATPase CHR11-like [K11654; EC 5.6.2.-]
  122319180: ISWI chromatin-remodeling complex ATPase CHR11 [K11654; EC 5.6.2.-]
  122293333: DNA polymerase epsilon subunit 3 [K02326; EC 2.7.7.7]
  122294892: WD-40 repeat-containing protein MSI1-like [K10752]
  122309817: WD-40 repeat-containing protein MSI3 [K10752]
  122300957: WD-40 repeat-containing protein MSI4-like [K10752]
  122304356: WD-40 repeat-containing protein MSI4-like [K10752]
  122291577: WD-40 repeat-containing protein MSI1 [K10752]
  122318991: CHD3-type chromatin-remodeling factor PICKLE [K11643; EC 5.6.2.-]
  122309764: histone deacetylase 19-like [K06067; EC 3.5.1.98]
  122315873: histone deacetylase 19-like isoform X1 [K06067; EC 3.5.1.98]
  122290207: histone deacetylase 6 [K06067; EC 3.5.1.98]
  122319157: histone deacetylase 19 isoform X1 [K06067; EC 3.5.1.98]
  122292210: histone deacetylase 9 [K06067; EC 3.5.1.98]
  122310204: ATP-dependent helicase BRM isoform X1 [K11647; EC 5.6.2.-]
  122298955: ATP-dependent helicase BRM-like isoform X1 [K11647; EC 5.6.2.-]
  122316613: chromatin structure-remodeling complex protein BSH [K11648]
  122295982: SWI/SNF complex subunit SWI3C-like isoform X1 [K11649]
  122312874: SWI/SNF complex subunit SWI3D [K11649]
  122281593: SWI/SNF complex subunit SWI3A [K11649]
  122317262: SWI/SNF complex subunit SWI3B [K11649]
  122302740: SWI/SNF complex component SNF12 homolog [K11650]
  122289094: SWI/SNF complex component SNF12 homolog isoform X1 [K11650]
  122307367: SWI/SNF complex component SNF12 homolog [K11650]
  122296489: actin-related protein 4-like [K11340]
  122299044: actin-related protein 4-like isoform X1 [K11340]
  122280911: uncharacterized protein LOC122280911 [K22184]
  122317448: uncharacterized protein LOC122317448 [K22184]
  122289570: uncharacterized protein LOC122289570 isoform X1 [K22184]
  122318261: uncharacterized protein LOC122318261 isoform X1 [K22184]
  122290832: uncharacterized protein LOC122290832 isoform X1 [K22184]
  122310867: uncharacterized protein LOC122310867 [K22184]
  122314219: uncharacterized protein LOC122314219 isoform X1 [K22184]
  122277275: chromatin-remodeling ATPase INO80-like isoform X1 [K11665; EC 5.6.2.-]
  122278991: chromatin-remodeling ATPase INO80 isoform X1 [K11665; EC 5.6.2.-]
  122279977: chromatin-remodeling complex subunit ies6 [K11667]
  122291298: uncharacterized protein LOC122291298 [K11671]
  122291300: uncharacterized protein LOC122291300 [K11671]
  122305246: ubiquitin carboxyl-terminal hydrolase 2-like isoform X1 [K05610; EC 3.4.19.12]
  122308469: ubiquitin carboxyl-terminal hydrolase 2-like [K05610; EC 3.4.19.12]
  122294375: ruvB-like protein 1 [K04499; EC 5.6.2.4]
  122295829: ruvB-like 2 [K11338; EC 5.6.2.3]
  122301418: actin-related protein 5-like isoform X1 [K11672]
  122291133: actin-related protein 5-like isoform X1 [K11672]
  122300700: actin-related protein 9 [K11673]
  122276687: protein PHOTOPERIOD-INDEPENDENT EARLY FLOWERING 1-like isoform X1 [K11661; EC 5.6.2.-]
  122278261: protein PHOTOPERIOD-INDEPENDENT EARLY FLOWERING 1-like isoform X1 [K11661; EC 5.6.2.-]
  122318545: SWR1-complex protein 4 isoform X1 [K11324]
  122314284: transcription initiation factor TFIID subunit 14b-like isoform X1 [K11341]
  122319229: transcription initiation factor TFIID subunit 14b-like isoform X1 [K11341]
  122317253: SWR1 complex subunit 2 [K11664]
  122298973: probable histone H2A.5 [K11251]
  122280093: histone H2A [K11251]
  122280379: histone H2A.6 [K11251]
  122302635: histone H2A-like [K11251]
  122282161: histone H2A-like [K11251]
  122316750: histone H2A.1 [K11251]
  122303586: probable histone H2A.5 [K11251]
  122316962: probable histone H2A variant 3 [K11251]
  122317371: histone H2AX [K11251]
  122289600: probable histone H2A.1 [K11251]
  122305088: probable histone H2A variant 3 [K11251]
  122317842: histone H2AX-like [K11251]
  122305257: histone H2A variant 1 [K11251]
  122291550: probable histone H2A.4 [K11251]
  122319256: histone H2A.1-like [K11251]
  122274280: histone H2A-like [K11251]
  122308347: probable histone H2A variant 3 [K11251]
  122308482: histone H2A variant 1-like [K11251]
  122305157: actin-related protein 6 isoform X1 [K11662]
  122292727: SWR1 complex subunit 6 isoform X1 [K11663]
  122315520: transformation/transcription domain-associated protein isoform X1 [K08874]
  122296153: protein MRG1 isoform X1 [K11339]
  122297068: protein MRG2-like isoform X1 [K11339]
  122313191: uncharacterized protein LOC122313191 [K11322]
  122277026: chromatin modification-related protein eaf6 isoform X1 [K11344]
  122305326: chromatin modification-related protein MEAF6-like [K11344]

The pathway described above: ATP-dependent chromatin remodeling - Carya illinoinensis (pecan)
KEGG pathway cill03082
Class: Genetic Information Processing > Chromosome
